Target: Scube1
Organism: Mus musculus (translated from human by orthology)
Evidence: text mining, prediction, high-throughput screens or automatic expansion of pathway diagrams; not curated as such by hand
Identifier: Q6NZL8
Protein name: Signal peptide, CUB and EGF-like domain-containing protein 1

Text-mined or predicted regulation:
1. Egr1 (Early growth response protein 1) regulates transcription of Scube1 [PAZAR, DoRothEA confidence D; PMID 20690147]
2. Transcription factors without a cited paper, each regulates transcription of Scube1: Cebpa, Ctcf, Esr1, Fos, Foxa1, Gata2, Hnf4a, Mitf, Runx1, Sox2, Stat1, Tal1, Tfap2c [PAZAR, DoRothEA confidence D]; Hsf1, Nfe2l1, Satb1, Zfp273, Zfp457, Zfp58, Zfp595, Zfp708, Zfp738, Zfp85, Znf728 [ReMap, DoRothEA confidence D]